EMBL GEMs Edaphobacillus lindanitolerans MNA4: Anaplerotic Reactions
Organism: Edaphobacillus lindanitolerans MNA4
6 reactions and 8 genes.
The model file names no subsystems; reactions are grouped by the subsystem or pathway that their identifiers have in BiGG, VMH, KEGG or MetaCyc, so a group may be only a fragment of its pathway.

- Isocitrate => Glyoxylate + Succinate in the cytosol. Isocitrate lyase (EC 4.1.3.1), encoded by WP_076759410.1.
- Acetyl-CoA + Glyoxylate + H2O => CoA + H+ + L-Malate in the cytosol. Malate synthase (EC 2.3.3.9), encoded by WP_076757179.1 or WP_076759412.1.
- L-Malate + NAD+ => CO2 + NADH + Pyruvate in the cytosol. Malic enzyme (NAD) (EC 1.1.1.39), encoded by WP_076757496.1.
- L-Malate + NADP+ => CO2 + NADPH + Pyruvate in the cytosol. Malic enzyme (NADP) (EC 1.1.1.40), encoded by WP_076756747.1 or WP_076757496.1.
- H2O + Diphosphate => H+ + 2 Phosphate in the cytosol. Inorganic diphosphatase (EC 3.6.1.1), encoded by WP_076758178.1 or WP_076759128.1.
- ATP + Oxaloacetate => ADP + CO2 + Phosphoenolpyruvate in the cytosol. Phosphoenolpyruvate carboxykinase (EC 4.1.1.49), encoded by WP_076758462.1.